EMBL GEMs Enterococcus rivorum LMG 25899: genome-scale metabolic model of Enterococcus rivorum LMG 25899
Built automatically with CarveMe from the RefSeq genome (Machado et al. 2018, PMID 30192979).

The model has 1313 reactions, 946 metabolites and 661 genes. Metabolites by compartment: cytosol 684, extracellular space 148, periplasm 114.
The model file names no subsystems; reactions are grouped by the subsystem or pathway that their identifiers have in BiGG, VMH, KEGG or MetaCyc, so a group may be only a fragment of its pathway.

Subsystems (reactions, genes):
- Exchange and demand reactions: 148, 0
- Cell Envelope Biosynthesis: 119, 41
- Transport: 97, 100
- Glycerophospholipid metabolism: 91, 12
- Nucleotide Salvage Pathway: 85, 47
- Alternate Carbon Metabolism: 79, 72
- Cofactor and Prosthetic Group Biosynthesis: 77, 61
- Transport, Inner Membrane: 72, 38
- Transport, Outer Membrane Porin: 37, 1
- Transport, extracellular: 29, 16
- Arginine and proline metabolism: 23, 18
- Glycolysis / Gluconeogenesis: 22, 32
- Methionine Metabolism: 21, 16
- Purine and Pyrimidine Biosynthesis: 20, 20
- Tyrosine, Tryptophan, and Phenylalanine Metabolism: 20, 21
- Valine, leucine, and isoleucine metabolism: 17, 10
- Membrane Lipid Metabolism: 17, 8
- Folate Metabolism: 16, 13
- Reactions with no subsystem: 15, 10
- Histidine metabolism: 15, 16
- Lipopolysaccharide Biosynthesis / Recycling: 15, 1
- Amino acids and related molecules: 14, 12
- Inorganic Ion Transport and Metabolism: 14, 10
- Cysteine Metabolism: 13, 11
- Threonine and Lysine Metabolism: 13, 17
- Nucleotides and nucleic acids: 11, 6
- Carbohydrates and related molecules: 11, 9
- Pentose phosphate pathway: 11, 12
- Murein Recycling: 10, 3
- Pyruvate metabolism: 9, 16
- Citric Acid Cycle: 9, 9
- Glycine and Serine Metabolism: 9, 10
- Methylglyoxal Metabolism: 6, 6
- Oxidative Phosphorylation: 6, 6
- Galactose metabolism: 5, 4
- Alanine and Aspartate Metabolism: 5, 8
- Starch and sucrose metabolism: 5, 4
- Energy Metabolism: 5, 6
- Transport, Outer Membrane: 4, 1
- Pyrimidine metabolism: 4, 3
- Vitamins and Cofactor Biosynthesis: 4, 3
- Central Metabolism: 4, 2
- NAD Metabolism: 4, 4
- Nucleotide Metabolism: 3, 3
- TCA cycle: 3, 2
- Amino Acid Metabolism: 3, 4
- Glycerolipid metabolism: 3, 4
- Redox Metabolism: 3, 1
- Butanoate metabolism: 3, 3
- Fatty Acid Metabolism: 3, 0
- Folate biosynthesis: 3, 3
- Glutamate metabolism: 3, 3
- Glyoxylate and dicarboxylate metabolism: 3, 2
- Glyoxylate Metabolism: 3, 2
- Murein Biosynthesis: 3, 3
- Anaplerotic Reactions: 3, 3
- 1 2 Propanediol Catabolism: 2, 1
- PHAs Metabolism: 2, 0
- ATP-driven transport: 2, 8
- Alternate Carbon and Nitrogen source, Amines and Polyamines Metabolism: 2, 1
- Aromatic Compound degradation: 2, 1
- Nitrogen metabolism: 2, 4
- Membrane bioenergetics: 2, 4
- Polyprenyl Metabolism: 2, 1
- Fructose and mannose metabolism: 2, 5
- Mannitol Metabolism: 2, 1
- Biomass and maintenance functions: 2, 3
- Pentose and glucuronate interconversions: 2, 1
- Glycine, serine, alanine, and threonine metabolism: 2, 1
- Ubiquinone and other terpenoid-quinone biosynthesis: 1, 1
- Vitamins & Cofactor Biosynthesis: 1, 1
- Alternate Carbon, Butanediol Metabolism: 1, 4
- Pyruvate Met: 1, 1
- Nucleotides: 1, 1
- Purine metabolism (De novo): 1, 2
- Stickland Reaction: 1, 1
- Phenylalanine, tyrosine and tryptophan biosynthesis: 1, 2
- beta-Alanine metabolism: 1, 0
- ARG transport: 1, 1
- Other Amino Acid Metabolism: 1, 1
- Valine, leucine and isoleucine degradation: 1, 0
- Glycolysis: 1, 0
- Glycine, serine and threonine metabolism: 1, 0
- One carbon pool by folate: 1, 1
- Putative Transporters: 1, 1
- Glutathione metabolism: 1, 1
- Lipids: 1, 0
- Inositol phosphate metabolism: 1, 1
- Inositol Metabolism: 1, 1
- Nicotinate and nicotinamide metabolism: 1, 1
- Purine metabolism: 1, 1
- Nitrite metabolism: 1, 1
- Photorespiration/Glyoxylate Degredation: 1, 0
- Pyridoxine Metabolism: 1, 0
- Raffinose Metabolism: 1, 1
- Alternate Carbon source: 1, 1
- Secondary transporters: 1, 0
- Oxidoreduction of electron transfer metabolites: 1, 0
- FUM transport: 1, 1
- SUC transport: 1, 0
- Phosphate and sulfur: 1, 1
- Lipopolysaccharide biosynthesis: 1, 1
- Cofactor and Prosthetic Group Metabolism: 1, 2
- Thiamine metabolism: 1, 1
- Tryptophan metabolism: 1, 2
- Aminosugar metabolism: 1, 1

Biomass reaction Biomass reaction: 0.000215957 10-Formyltetrahydrofolate + 0.497466 L-Alanine + 0.000215957 S-Adenosyl-L-methionine + 0.286451 L-Arginine + 0.233442 L-Asparagine + 0.233442 L-Aspartate + 52.4155 ATP + 0.00504062 Calcium + 0.00504062 Chloride + 0.000557809 Coenzyme A + 9.68419e-05 Co2+ + 0.129292 CTP + 0.000686609 Cu2+ + 0.0886878 L-Cysteine + 0.0253397 DATP + 0.0261638 DCTP + 0.0261638 DGTP + 0.0253397 DTTP + 0.000215957 Flavin adenine dinucleotide oxidized + 0.00650293 Fe2+ + 0.00756142 Fe3+ + 0.254849 L-Glutamine + 0.254849 L-Glutamate + 0.59329 Glycine + 0.208303 GTP + 47.0666 H2O + 0.0917461 L-Histidine + 0.281354 L-Isoleucine + 0.189029 Potassium + 0.436303 L-Leucine + 0.332324 L-Lysine + 0.148832 L-Methionine + 0.00840103 Magnesium + 0.000215957 5,10-Methylenetetrahydrofolate + 0.000669178 Mn2+ + 9.68419e-05 Menaquinol 8 + 0.00177318 Nicotinamide adenine dinucleotide + 0.000432883 Nicotinamide adenine dinucleotide phosphate + 0.179414 L-Phenylalanine + 0.214074 L-Proline + 0.000215957 Pyridoxal 5'-phosphate + 0.000215957 Riboflavin + 0.208977 L-Serine + 0.004201 Sulfate + 0.000215957 5,6,7,8-Tetrahydrofolate + 0.000215957 Thiamine diphosphate + 0.245675 L-Threonine + 0.0550478 L-Tryptophan + 0.133541 L-Tyrosine + 0.0968419 Undecaprenyl-diphospho-N-acetylmuramoyl-(N-acetylglucosamine)-L-ala-D-glu-meso-2,6-diaminopimeloyl-D-ala-D-ala + 0.139553 UTP + 0.409798 L-Valine + 0.000330231 Zinc => 52.2462 ADP + 52.2462 H+ + 52.242 Phosphate + 0.749462 Diphosphate